Glyoxylate cycle in Shewanella sediminis HAW-EB3

Class: Carbohydrate metabolism. Proteins placed by automatic annotation (unreviewed entries).

Sub-pathway: (S)-malate from isocitrate
Step 2 of 2: malate synthase (EC 2.3.3.9). Genes: glcB (Ssed_2351, A8FVT7)
  glyoxylate + acetyl-CoA + H2O = (S)-malate + CoA + H(+) [RHEA:18181]
